Organism: Rattus norvegicus (translated from human by orthology)
Evidence: text mining, prediction, high-throughput screens or automatic expansion of pathway diagrams; not curated as such by hand

Text-mined or predicted regulation:
- Transcription factors without a cited paper, each regulates transcription of [this gene product]: A0A8I5ZMQ8, E2f4, Ets1, Foxa1, Tfap2c [PAZAR, DoRothEA confidence D]; Spi1 [ENCODE-proximal]

Target: Asphd2
Identifier: Q5HZW3
Protein name: Aspartate beta-hydroxylase domain-containing protein 2